Organism: Phanerochaete carnosa HHB-10118-sp. Proteins placed by automatic annotation (unreviewed entries).

Sub-pathway: L-glutamate from 2-oxoglutarate and L-glutamine (NAD(+) route)
Step 1 of 1: glutamate synthase (NADH) (EC 1.4.1.14). Genes: PHACADRAFT_127541 (K5VY26)
  2 L-glutamate + NAD(+) = L-glutamine + 2-oxoglutarate + NADH + H(+) [RHEA:13753]

Pathway: L-glutamate biosynthesis via GLT pathway (amino-acid biosynthesis) in Phanerochaete carnosa HHB-10118-sp.
